A KEGG organism pathway
Organism: Luteibacter anthropi (Prokaryotes > Bacteria > other Gammaproteobacteria > Luteibacter)
Genes are placed on KEGG's reference pathway by orthology. The organism may not use every step.

Reaction sequence 1:
(1) L-Aspartate => 4-Phospho-L-aspartate. ATP + L-Aspartate <=> ADP + 4-Phospho-L-aspartate (R00480, EC 2.7.2.4). Catalysed by bifunctional diaminopimelate decarboxylase / aspartate kinase: KR767_11535.
(2) 4-Phospho-L-aspartate => L-Aspartate 4-semialdehyde. L-Aspartate 4-semialdehyde + Orthophosphate + NADP+ <=> 4-Phospho-L-aspartate + NADPH + H+ (R02291, EC 1.2.1.11). Catalysed by aspartate-semialdehyde dehydrogenase: KR767_15120.
(3) L-Aspartate 4-semialdehyde => (2S,4S)-4-Hydroxy-2,3,4,5-tetrahydrodipicolinate. L-Aspartate 4-semialdehyde + Pyruvate <=> (2S,4S)-4-Hydroxy-2,3,4,5-tetrahydrodipicolinate + H2O (R10147, EC 4.3.3.7). Catalysed by 4-hydroxy-tetrahydrodipicolinate synthase: dapA (KR767_13560).
(4) (2S,4S)-4-Hydroxy-2,3,4,5-tetrahydrodipicolinate => 2,3,4,5-Tetrahydrodipicolinate. 2,3,4,5-Tetrahydrodipicolinate + NAD+ + H2O <=> (2S,4S)-4-Hydroxy-2,3,4,5-tetrahydrodipicolinate + NADH + H+ (R04198, EC 1.17.1.8). Catalysed by 4-hydroxy-tetrahydrodipicolinate reductase: dapB (KR767_18565). Alternatively: 2,3,4,5-Tetrahydrodipicolinate + NADP+ + H2O <=> (2S,4S)-4-Hydroxy-2,3,4,5-tetrahydrodipicolinate + NADPH + H+ (R04199, EC 1.17.1.8). Catalysed by 4-hydroxy-tetrahydrodipicolinate reductase: dapB.
(5) 2,3,4,5-Tetrahydrodipicolinate => N-Succinyl-2-L-amino-6-oxoheptanedioate. Succinyl-CoA + 2,3,4,5-Tetrahydrodipicolinate + H2O <=> CoA + N-Succinyl-2-L-amino-6-oxoheptanedioate (R04365, EC 2.3.1.117). Catalysed by 2,3,4,5-tetrahydropyridine-2,6-dicarboxylate N-succinyltransferase: KR767_06030, dapD (KR767_12385).
(6) N-Succinyl-2-L-amino-6-oxoheptanedioate <=> N-Succinyl-LL-2,6-diaminoheptanedioate. N-Succinyl-LL-2,6-diaminoheptanedioate + 2-Oxoglutarate <=> N-Succinyl-2-L-amino-6-oxoheptanedioate + L-Glutamate (R04475, EC 2.6.1.17). Catalysed by acetylornithine/N-succinyldiaminopimelate aminotransferase: KR767_03995.
(7) N-Succinyl-LL-2,6-diaminoheptanedioate => LL-2,6-Diaminoheptanedioate. N-Succinyl-LL-2,6-diaminoheptanedioate + H2O <=> Succinate + LL-2,6-Diaminoheptanedioate (R02734, EC 3.5.1.18). Catalysed by succinyl-diaminopimelate desuccinylase: dapE (KR767_12395).
(8) LL-2,6-Diaminoheptanedioate <=> meso-2,6-Diaminoheptanedioate (R02735, EC 5.1.1.7). Catalysed by diaminopimelate epimerase: dapF (KR767_06950).
(9) meso-2,6-Diaminoheptanedioate => L-Lysine. meso-2,6-Diaminoheptanedioate <=> L-Lysine + CO2 (R00451, EC 4.1.1.20). Catalysed by bifunctional diaminopimelate decarboxylase / aspartate kinase: KR767_11535.

Further reactions:
  meso-2,6-Diaminoheptanedioate => UDP-N-acetylmuramoyl-L-alanyl-gamma-D-glutamyl-meso-2,6-diaminopimelate. ATP + UDP-N-acetylmuramoyl-L-alanyl-D-glutamate + meso-2,6-Diaminoheptanedioate <=> ADP + Orthophosphate + UDP-N-acetylmuramoyl-L-alanyl-gamma-D-glutamyl-meso-2,6-diaminopimelate (R02788, EC 6.3.2.13). Catalysed by UDP-N-acetylmuramoyl-L-alanyl-D-glutamate--2,6-diaminopimelate ligase: KR767_10505.
  UDP-N-acetylmuramoyl-L-alanyl-gamma-D-glutamyl-meso-2,6-diaminopimelate => UDP-N-acetylmuramoyl-L-alanyl-D-glutamyl-6-carboxy-L-lysyl-D-alanyl-D-alanine. ATP + UDP-N-acetylmuramoyl-L-alanyl-gamma-D-glutamyl-meso-2,6-diaminopimelate + D-Alanyl-D-alanine <=> ADP + Orthophosphate + UDP-N-acetylmuramoyl-L-alanyl-D-glutamyl-6-carboxy-L-lysyl-D-alanyl-D-alanine (R04617, EC 6.3.2.10). Catalysed by UDP-N-acetylmuramoyl-tripeptide--D-alanyl-D-alanine ligase: KR767_10510.
  L-Homoserine <=> L-Aspartate 4-semialdehyde. L-Homoserine + NAD+ <=> L-Aspartate 4-semialdehyde + NADH + H+ (R01773, EC 1.1.1.3). Catalysed by homoserine dehydrogenase: KR767_05495, KR767_12090.
  L-Homoserine <=> L-Aspartate 4-semialdehyde. L-Homoserine + NADP+ <=> L-Aspartate 4-semialdehyde + NADPH + H+ (R01775, EC 1.1.1.3). Catalysed by homoserine dehydrogenase: KR767_05495, KR767_12090.

Other genes on the map:
  KR767_16545: type III PLP-dependent enzyme [K28705; EC 4.1.1.-]

Name of this pathway: Lysine biosynthesis - Luteibacter anthropi
KEGG pathway lanh00300
Class: Metabolism > Amino acid metabolism

Modules complete in this genome:
  Lysine biosynthesis, succinyl-DAP pathway, aspartate => lysine (M00016)
